Organism: Dyella jiangningensis. Proteins placed by automatic annotation (unreviewed entries).

Member: aconitate hydratase (EC 4.2.1.3); 2-methylcitrate dehydratase (EC 4.2.1.79). Genes: CA260_07480 (A0A328PCL5)
  citrate = D-threo-isocitrate [RHEA:10336]
  (2S,3S)-2-methylcitrate = 2-methyl-cis-aconitate + H2O [RHEA:17725]
Member: aconitate hydratase (EC 4.2.1.3); 2-methylisocitrate dehydratase (EC 4.2.1.99). Genes: CA260_12315 (A0A328P5T4)
  citrate = D-threo-isocitrate [RHEA:10336]
  (2S,3R)-3-hydroxybutane-1,2,3-tricarboxylate = 2-methyl-cis-aconitate + H2O [RHEA:17941]
Member: methylisocitrate lyase (EC 4.1.3.30). Genes: prpB (CA260_07435, A0A328P5Z1)
  (2S,3R)-3-hydroxybutane-1,2,3-tricarboxylate = pyruvate + succinate [RHEA:16809]

Pathway: propanoate degradation (organic acid metabolism) in Dyella jiangningensis.
